acetyl-CoA biosynthesis III (from citrate)

Organism: Zea mays CML228
Source: MaizeGDB_E2P2_CML228 E2P2 pathway table (computationally predicted pathway/genome database)

Reaction steps:
1. citrate + coenzyme A + ATP => oxaloacetate + acetyl-CoA + phosphate + ADP (EC 2.3.3.8; ATP-CITRATE-PRO-S--LYASE-RXN)
   enzyme: ATP citrate synthase, encoded by Zm00022ab033740, Zm00022ab094080, Zm00022ab131710, Zm00022ab138240, Zm00022ab166400, Zm00022ab185020, Zm00022ab287170, Zm00022ab346050, Zm00022ab348440, Zm00022ab445190, Zm00022ab454720

Genes (11): Zm00022ab033740, Zm00022ab094080, Zm00022ab131710, Zm00022ab138240, Zm00022ab166400, Zm00022ab185020, Zm00022ab287170, Zm00022ab346050, Zm00022ab348440, Zm00022ab445190, Zm00022ab454720

Identifier: PWY-5172
Pathway class: Acetyl-CoA Biosynthesis
Evidence in the reference record: computational

Summary (from the reference record of this pathway):
Acetyl-CoA is a central metabolite that plays important roles in many aspects of metabolism. In plants, like in animals, mitochondrial acetyl-CoA feeds into the TCA cycle for the generation of energy and reducing power. In the plastid, acetyl-CoA serves as a substrate for de novo fatty acid biosynthesis. In the plant cell cytosol, acetyl-CoA, its derivative malonyl-CoA to be precise, is a precursor for the synthesis of very long chain fatty acids and many secondary metabolites including flavonoids and terpenoids. The distinct pools of acetyl-CoA are generated via different biosynthetic routes in plants. The mitochondrial and plastid acetyl-CoA pools are derived from pyruvate by pyruvate dehydrogenase complex (see pathway pyruvate decarboxylation to acetyl CoA), whereas, the cytosolic pool is derived from citrate and ATP, catalyzed by ATP-citrate lyase. Besides plants, the pathway for acetyl-CoA biosynthesis from cirate, illustrated here, also occurs in vertebrates. In vertebrates, de novo fatty acid biosynthesis and cholesterol genesis are cytosolic processes. The acetyl-CoA synthesized from citrate in the cytosol feeds into these processes.
